Methylglyoxal degradation in Pseudogulbenkiania subflava DSM 22618

Class: Secondary metabolite metabolism. Proteins placed by automatic annotation (unreviewed entries).

Sub-pathway: (R)-lactate from methylglyoxal
Step 1 of 2: lactoylglutathione lyase (EC 4.4.1.5). Genes: SAMN02745746_00567 (A0A1Y6B8U8)
  (R)-S-lactoylglutathione = methylglyoxal + glutathione [RHEA:19069]
Step 2 of 2: hydroxyacylglutathione hydrolase (EC 3.1.2.6). Genes: gloB (SAMN02745746_01491, A0A1Y6BP63)
  an S-(2-hydroxyacyl)glutathione + H2O = a 2-hydroxy carboxylate + glutathione + H(+) [RHEA:21864]
